Organism: Candidatus Brocadia sapporoensis. Proteins placed by automatic annotation (unreviewed entries).

Member: dTDP-4-dehydrorhamnose 3,5-epimerase (EC 5.1.3.13). Genes: BIY37_09155 (A0A1V6LYW2)
  dTDP-4-dehydro-6-deoxy-alpha-D-glucose = dTDP-4-dehydro-beta-L-rhamnose [RHEA:16969]
Member: dTDP-4-dehydrorhamnose reductase (EC 1.1.1.133). Genes: BIY37_12935 (A0A1V6LWU1)
  dTDP-beta-L-rhamnose + NADP(+) = dTDP-4-dehydro-beta-L-rhamnose + NADPH + H(+) [RHEA:21796]

Pathway: dTDP-L-rhamnose biosynthesis (carbohydrate biosynthesis) in Candidatus Brocadia sapporoensis.
